One subsystem of EMBL GEMs Nocardioides alpinus CGMCC 1 10697, a genome-scale metabolic model of Nocardioides alpinus CGMCC 1 10697: 79 reactions and 55 genes.
The model file names no subsystems; reactions are grouped by the subsystem or pathway that their identifiers have in BiGG, VMH, KEGG or MetaCyc, so a group may be only a fragment of its pathway.

- Adenosine + H+ + H2O -> Inosine + Ammonium in the cytosol. Adenosine deaminase (EC 3.5.4.4), encoded by WP_091196661.1 or WP_091200169.1.
- Inosine + Phosphate <-> Hypoxanthine + Alpha-D-Ribose 1-phosphate in the cytosol. Purine-nucleoside phosphorylase (Inosine) (EC 2.4.2.15), encoded by WP_091197820.1 or WP_091199968.1.
- H2O + Hypoxanthine + NAD+ -> H+ + NADH + Xanthine in the cytosol. Hypoxanthine dehydrogenase (EC 1.17.1.4), encoded by WP_091201887.1 or (WP_091199607.1 and WP_091199608.1 and WP_091199882.1) or (WP_091199607.1 and WP_091199608.1 and WP_091200601.1).
- Phosphate + Xanthosine <-> Alpha-D-Ribose 1-phosphate + Xanthine in the cytosol. Purine-nucleoside phosphorylase (Xanthosine) (EC 2.4.2.1), encoded by WP_091197820.1 or WP_091199968.1.
- Adenosine + Phosphate <-> Adenine + Alpha-D-Ribose 1-phosphate in the cytosol. Purine-nucleoside phosphorylase (Adenosine) (EC 2.4.2.1), encoded by WP_091197820.1 or WP_091199299.1 or WP_091199968.1.
- Adenine + 5-Phospho-alpha-D-ribose 1-diphosphate -> AMP + Diphosphate in the cytosol. Adenine phosphoribosyltransferase (EC 2.4.2.8), encoded by WP_091199449.1.
- Deoxyadenosine + Phosphate <-> 2-Deoxy-D-ribose 1-phosphate + Adenine in the cytosol. Purine-nucleoside phosphorylase (Deoxyadenosine) (EC 2.4.2.1), encoded by WP_091197820.1 or WP_091199968.1.
- Deoxyuridine + Phosphate <-> 2-Deoxy-D-ribose 1-phosphate + Uracil in the cytosol. Deoxyuridine phosphorylase (EC 2.4.2.4), no gene assigned.
- Deoxyguanosine + Phosphate <-> 2-Deoxy-D-ribose 1-phosphate + Guanine in the cytosol. Purine-nucleoside phosphorylase (Deoxyguanosine) (EC 2.4.2.4), encoded by WP_091197820.1 or WP_091199968.1.
- Deoxyinosine + Phosphate <-> 2-Deoxy-D-ribose 1-phosphate + Hypoxanthine in the cytosol. Purine-nucleoside phosphorylase (Deoxyinosine) (EC 2.4.2.4), encoded by WP_091197820.1 or WP_091199968.1.
- Phosphate + Thymidine <-> 2-Deoxy-D-ribose 1-phosphate + Thymine in the cytosol. Thymidine phosphorylase (EC 2.4.2.4), encoded by WP_091200010.1.
- Hypoxanthine + 5-Phospho-alpha-D-ribose 1-diphosphate -> IMP + Diphosphate in the cytosol. Hypoxanthine phosphoribosyltransferase (Hypoxanthine) (EC 2.4.2.8), encoded by WP_091200737.1 or WP_091201565.1.
- Guanine + 5-Phospho-alpha-D-ribose 1-diphosphate -> GMP + Diphosphate in the cytosol. Guanine phosphoribosyltransferase (EC 2.4.2.8), encoded by WP_091199449.1 or WP_091201565.1.
- ATP + GMP <-> ADP + GDP in the cytosol. Guanylate kinase (GMP:ATP) (EC 2.7.4.8), no gene assigned.
- Guanosine + Phosphate <-> Guanine + Alpha-D-Ribose 1-phosphate in the cytosol. Purine-nucleoside phosphorylase (Guanosine) (EC 2.4.2.15), encoded by WP_091197820.1 or WP_091199968.1.
- Phosphate + Uridine <-> Alpha-D-Ribose 1-phosphate + Uracil in the cytosol. Pyrimidine-nucleoside phosphorylase (uracil) (EC 2.4.2.3), no gene assigned.
- 5-Phospho-alpha-D-ribose 1-diphosphate + Uracil -> Diphosphate + UMP in the cytosol. Uracil phosphoribosyltransferase (EC 2.4.2.9), encoded by WP_091201086.1 or WP_091201407.1.
- H2O + UMP -> Phosphate + Uridine in the cytosol. 5'-nucleotidase (UMP) (EC 3.1.3.5), no gene assigned.
- ATP + Uridine -> ADP + H+ + UMP in the cytosol. Uridine kinase  ATPUridine (EC 2.7.1.48), encoded by WP_091193879.1.
- ATP + UMP <-> ADP + UDP in the cytosol. UMP kinase (EC 2.7.4.4), encoded by WP_091196095.1 or WP_091202124.1.
- GTP + Uridine -> GDP + H+ + UMP in the cytosol. Uridine kinase (GTP:Uridine) (EC 2.7.1.48), encoded by WP_091193879.1.
- H2O + NAD+ + Xanthine -> H+ + NADH + Urate in the cytosol. Xanthine dehydrogenase (EC 1.17.1.4), encoded by WP_091201887.1 or (WP_091199607.1 and WP_091199608.1 and WP_091199882.1) or (WP_091199607.1 and WP_091199608.1 and WP_091200601.1).
- 5-Phospho-alpha-D-ribose 1-diphosphate + Xanthine -> Diphosphate + Xanthosine 5'-phosphate in the cytosol. Xanthine phosphoribosyltransferase (EC 2.4.2.8), encoded by WP_091201565.1.
- AMP + ATP <-> 2 ADP in the cytosol. Adenylate kinase (EC 2.7.4.3), encoded by WP_091198252.1.
- AMP + GTP <-> ADP + GDP in the cytosol. Adentylate kinase (GTP) (EC 2.7.4.4), encoded by WP_091198252.1.
- ATP -> CAMP + Diphosphate in the cytosol. Adenylate cyclase (EC 4.6.1.1), encoded by WP_091200157.1.
- CAMP + H2O -> AMP + H+ in the cytosol. 3',5'-cyclic-nucleotide phosphodiesterase (EC 3.1.4.53), encoded by WP_091198759.1.
- Adenosine + ATP -> ADP + AMP + H+ in the cytosol. Adenosine kinase (EC 2.7.1.74), encoded by WP_091195928.1 or WP_091198252.1.
- ATP + H+ + H2O -> ITP + Ammonium in the cytosol. ATP amine hydrolysis (spontaneous) (EC 3.5.4.18), spontaneous (no gene).
- AMP + ITP <-> ADP + IDP in the cytosol. Adentylate kinase (ITP), encoded by WP_091198252.1.
- H2O + ITP -> H+ + IDP + Phosphate in the cytosol. Nucleoside-triphosphatase (ITP) (EC 3.6.1.5), encoded by WP_091197505.1.
- H2O + ITP -> H+ + IMP + Diphosphate in the cytosol. Nucleoside triphosphate pyrophosphorylase (itp) (EC 3.6.1.8), encoded by WP_091192850.1 or WP_091195349.1.
- Cytosine + H+ + H2O -> Ammonium + Uracil in the cytosol. Cytosine deaminase (EC 3.5.4.1), encoded by WP_091201438.1.
- ATP + CMP <-> ADP + CDP in the cytosol. Cytidylate kinase (CMP) (EC 2.7.4.25), encoded by WP_091202124.1.
- ATP + CDP <-> ADP + CTP in the cytosol. Nucleoside-diphosphate kinase (ATP:CDP) (EC 2.7.4.6), encoded by WP_091196585.1.
- CTP + H2O -> CDP + H+ + Phosphate in the cytosol. Nucleoside-triphosphatase (CTP) (EC 3.6.1.5), encoded by WP_091197505.1.
- CDP + Reduced thioredoxin -> DCDP + H2O + Oxidized thioredoxin in the cytosol. Ribonucleoside-diphosphate reductase (CDP) (EC 1.17.4.1), encoded by WP_091193902.1 or WP_091199549.1 or (WP_091195268.1 and WP_091195270.1).
- ATP + DCMP <-> ADP + DCDP in the cytosol. Cytidylate kinase (dCMP) (EC 2.7.4.25), encoded by WP_091202124.1.
- ATP + DCDP <-> ADP + DCTP in the cytosol. Nucleoside-diphosphate kinase (ATP:dCDP) (EC 2.7.4.6), encoded by WP_091196585.1.
- DCTP + H+ + H2O -> DUTP + Ammonium in the cytosol. DCTP deaminase (EC 3.5.4.13), encoded by WP_091194837.1.
- DUTP + H2O -> DUMP + H+ + Diphosphate in the cytosol. DUTP diphosphatase (EC 3.6.1.23), encoded by WP_091198519.1 or WP_091200311.1 or WP_091201229.1.
- DUMP + 5,10-Methylenetetrahydrofolate -> 7,8-Dihydrofolate + DTMP in the cytosol. Thymidylate synthase (EC 2.1.1.45), encoded by WP_091200569.1 or WP_091201843.1.
- ATP + DTMP <-> ADP + DTDP in the cytosol. DTMP kinase (EC 2.7.4.9), encoded by WP_091199033.1.
- ATP + DTDP <-> ADP + DTTP in the cytosol. Nucleoside-diphosphate kinase (ATP:dTDP) (EC 2.7.4.6), encoded by WP_091196585.1.
- DTTP + H2O -> DTMP + H+ + Diphosphate in the cytosol. Nucleoside triphosphate pyrophosphorylase (dttp) (EC 3.6.1.19), encoded by WP_091195349.1 or WP_091198519.1 or WP_091200311.1.
- ATP + DUDP <-> ADP + DUTP in the cytosol. Nucleoside-diphosphate kinase (ATP:dUDP) (EC 2.7.4.6), encoded by WP_091196585.1.
- DCTP + H2O -> DCMP + H+ + Diphosphate in the cytosol. Nucleoside triphosphate pyrophosphorylase (dctp) (EC 3.6.1.65), encoded by WP_091195349.1 or WP_091198519.1 or WP_091200311.1.
- CTP + H2O -> CMP + H+ + Diphosphate in the cytosol. Nucleoside triphosphate pyrophosphorylase (ctp) (EC 3.6.1.8), encoded by WP_091195349.1 or WP_091198519.1.
- Deoxyadenosine + H+ + H2O -> Deoxyinosine + Ammonium in the cytosol. Deoxyadenosine deaminase (EC 3.5.4.4), encoded by WP_091196661.1.
- 2 GTP -> 2 Diphosphate + Cyclic diguanosine monophosphate in the cytosol. Diguanylate cyclase, encoded by WP_091193513.1 or WP_091194963.1 or WP_091195261.1 or WP_091200217.1 or WP_091201390.1 or WP_091201392.1 or WP_091201985.1 or WP_091202179.1.
- ATP + Deoxyuridine -> ADP + DUMP + H+ in the cytosol. Deoxyuridine kinase (ATP:Deoxyuridine) (EC 2.7.1.21), encoded by WP_091201156.1.
- GTP + 2 H2O -> GMP + 2 H+ + 2 Phosphate in the cytosol. GTP diphosphohydrolase (EC 3.6.1.5), encoded by WP_091199448.1.
- GTP + H+ + H2O -> Ammonium + XTP in the cytosol. GTP amine hydrolysis (spontaneous), spontaneous (no gene).
- H2O + XTP -> H+ + Diphosphate + Xanthosine 5'-phosphate in the cytosol. Nucleoside triphosphate pyrophosphorylase (xtp) (EC 3.6.1.66), encoded by WP_091192850.1.
- GTP -> 3',5'-Cyclic GMP + Diphosphate in the cytosol. Guanylate cyclase (EC 4.6.1.2), no gene assigned.
- 3',5'-Cyclic GMP + H2O -> GMP + H+ in the cytosol. 3',5'-cyclic-nucleotide phosphodiesterase (EC 3.1.4.35), encoded by WP_091198759.1.
- H2O + 5-Phosphoguanylyl(3->5)guanosine -> 2 GMP + H+ in the cytosol. Linear diguanylate phosphodiesterase, no gene assigned.
- ATP + GDP <-> ADP + GTP in the cytosol. Nucleoside-diphosphate kinase (ATP:GDP) (EC 2.7.4.6), encoded by WP_091196585.1.
- ATP + UDP <-> ADP + UTP in the cytosol. Nucleoside-diphosphate kinase (ATP:UDP) (EC 2.7.4.6), encoded by WP_091196585.1.
- H2O + UTP -> H+ + Diphosphate + UMP in the cytosol. Nucleoside triphosphate pyrophosphorylase (utp) (EC 3.6.1.8), encoded by WP_091195349.1.
- ATP + H+ + Nicotinate D-ribonucleotide <-> Deamino-NAD+ + Diphosphate in the cytosol. Nicotinate-nucleotide adenylyltransferase (EC 2.7.7.18), encoded by WP_091197229.1.
- H2O + UMP -> Phosphate + Uridine in the periplasm. 5'-nucleotidase (UMP) (EC 3.1.3.5), encoded by WP_091200760.1.
- CMP + H2O -> Cytidine + Phosphate in the cytosol. 5'-nucleotidase (CMP) (EC 3.1.3.91), no gene assigned.
- Cytidine + H+ + H2O -> Ammonium + Uridine in the cytosol. Cytidine deaminase (EC 3.5.4.5), encoded by WP_091200012.1.
- ATP + Cytidine -> ADP + CMP + H+ in the cytosol. ATP:cytidine 5'-phosphotransferase (EC 2.7.1.48), encoded by WP_091193879.1.
- Cytidine + GTP -> CMP + GDP + H+ in the cytosol. Cytidine kinase (GTP) (EC 2.7.1.48), encoded by WP_091193879.1.
- GTP + H2O -> GDP + H+ + Phosphate in the cytosol. Nucleoside-triphosphatase (GTP) (EC 3.6.5.6), encoded by WP_091197505.1.
- GTP + H2O -> GMP + H+ + Diphosphate in the cytosol. Nucleoside triphosphate pyrophosphorylase (gtp) (EC 3.6.1.8), encoded by WP_091195349.1 or WP_091201109.1.
- ATP + H2O -> AMP + H+ + Diphosphate in the cytosol. Nucleoside triphosphate pyrophosphorylase (atp) (EC 3.6.1.8), encoded by WP_091195349.1.
- GTP + H2O -> Guanosine + Inorganic triphosphate in the cytosol. Nucleoside triphosphate tripolyhydrolase, encoded by WP_091197037.1.
- ADP + Reduced thioredoxin -> DADP + H2O + Oxidized thioredoxin in the cytosol. Ribonucleoside-diphosphate reductase (ADP) (EC 1.17.4.1), encoded by WP_091193902.1 or WP_091199549.1 or (WP_091195268.1 and WP_091195270.1).
- ATP + DAMP <-> ADP + DADP in the cytosol. Deoxyadenylate kinase (EC 2.7.4.3), encoded by WP_091198252.1 or WP_091199565.1.
- ATP + DADP <-> ADP + DATP in the cytosol. Nucleoside-diphosphate kinase (ATP:dADP) (EC 2.7.4.6), encoded by WP_091196585.1.
- DATP + H2O -> DAMP + H+ + Diphosphate in the cytosol. Nucleoside triphosphate pyrophosphorylase (datp) (EC 3.6.1.19), encoded by WP_091195349.1 or WP_091201109.1.
- GDP + Reduced thioredoxin -> DGDP + H2O + Oxidized thioredoxin in the cytosol. Ribonucleoside-diphosphate reductase (GDP) (EC 1.17.4.1), encoded by WP_091193902.1 or WP_091199549.1 or (WP_091195268.1 and WP_091195270.1).
- ATP + DGDP <-> ADP + DGTP in the cytosol. Nucleoside-diphosphate kinase (ATP:dGDP) (EC 2.7.4.6), encoded by WP_091196585.1.
- DGTP + H2O -> Deoxyguanosine + Inorganic triphosphate in the cytosol. Nucleoside triphosphate tripolyhydrolase (EC 3.1.5.1), encoded by WP_091197037.1.
- Reduced thioredoxin + UDP -> DUDP + H2O + Oxidized thioredoxin in the cytosol. Ribonucleoside-diphosphate reductase (UDP) (EC 1.17.4.1), encoded by WP_091193902.1 or WP_091199549.1 or (WP_091195268.1 and WP_091195270.1).
- ATP + Thymidine -> ADP + DTMP + H+ in the cytosol. Thymidine kinase (ATP:thymidine) (EC 2.7.1.21), encoded by WP_091201156.1.

Subsystem: Nucleotide Salvage Pathway